Glycerophospholipid metabolism in Candidatus Riesia pediculicola USDA
Subsystem of KBase model GCF_000093065.1, a genome-scale metabolic model of Candidatus Riesia pediculicola USDA. It holds 50 reactions and 7 genes.
The model file names no subsystems; reactions are grouped by the subsystem or pathway that their identifiers have in BiGG, VMH, KEGG or MetaCyc, so a group may be only a fragment of its pathway.

1. sn-Glycerol-3-phosphate:NAD+ 2-oxidoreductase (rxn00611_c0), EC 1.1.1.8, 1.1.1.94
   NADH + H+ + Glycerone-phosphate → NAD + Glycerol-3-phosphate  (cytosol)

2. glycerol-3-phosphate acyltransferase (C18:0) (rxn08551_c0), EC 2.3.1.15
   H+ + Glycerol-3-phosphate + Octadecanoyl-ACP → ACP + 1-octadecanoyl-sn-glycerol 3-phosphate  (cytosol)
   Genes: RIEPE_RS02245

3. 1-octadecanoyl-sn-glycerol 3-phosphate O-acyltransferase (n-C18:0) (rxn08088_c0), EC 2.3.1.51
   2 H+ + Octadecanoyl-ACP + 1-octadecanoyl-sn-glycerol 3-phosphate → ACP + 1,2-dioctadecanoyl-sn-glycerol 3-phosphate  (cytosol)
   Genes: RIEPE_RS01610

4. CDP-diacylglycerol synthetase (n-C18:0) (rxn08311_c0), EC 2.7.7.41
   CTP + 1,2-dioctadecanoyl-sn-glycerol 3-phosphate ⇌ PPi + H+ + CDP-1,2-dioctadecanoylglycerol  (cytosol)
   Genes: RIEPE_RS01510

5. Phosphatidylserine syntase (n-C18:0) (rxn09210_c0), EC 2.7.8.8
   L-Serine + CDP-1,2-dioctadecanoylglycerol → CMP + 2 H+ + phosphatidylserine dioctadecanoyl  (cytosol)
   Genes: RIEPE_RS01720

6. Phosphatidylserine decarboxylase (n-C18:0) (rxn09202_c0), EC 4.1.1.65
   2 H+ + phosphatidylserine dioctadecanoyl ⇌ CO2 + phosphatidylethanolamine dioctadecanoyl  (cytosol)
   Genes: RIEPE_RS01055

7. Phosphatidylglycerol synthase (n-C18:0) (rxn09113_c0), EC 2.7.8.5
   Glycerol-3-phosphate + CDP-1,2-dioctadecanoylglycerol ⇌ CMP + Phosphatidylglycerophosphate dioctadecanoyl  (cytosol)
   Genes: RIEPE_RS02260

8. phosphatidylglycerol phosphate phosphatase (n-C18:0) (rxn09106_c0), EC 3.1.3.27
   H2O + Phosphatidylglycerophosphate dioctadecanoyl → Phosphate + H+ + Phosphatidylglycerol dioctadecanoyl  (cytosol)
   Genes: RIEPE_RS00740

9. Phosphatidylglycerol synthase (n-C16:0) (rxn09111_c0), EC 2.7.8.5
   Glycerol-3-phosphate + CDP-1,2-dihexadecanoylglycerol ⇌ CMP + Phosphatidylglycerophosphate dihexadecanoyl  (cytosol)
   Genes: RIEPE_RS02260

10. phosphatidylglycerol phosphate phosphatase (n-C16:0) (rxn09104_c0), EC 3.1.3.27
   H2O + Phosphatidylglycerophosphate dihexadecanoyl → Phosphate + H+ + Phosphatidylglycerol dihexadecanoyl  (cytosol)
   Genes: RIEPE_RS00740

11. Phosphatidylglycerol synthase (n-C18:1) (rxn09114_c0), EC 2.7.8.5
   Glycerol-3-phosphate + CDP-1,2-dioctadec-11-enoylglycerol ⇌ CMP + Phosphatidylglycerophosphate dioctadec-11-enoyl  (cytosol)
   Genes: RIEPE_RS02260

12. phosphatidylglycerol phosphate phosphatase (n-C18:1) (rxn09107_c0), EC 3.1.3.27
   H2O + Phosphatidylglycerophosphate dioctadec-11-enoyl → Phosphate + H+ + Phosphatidylglycerol dioctadec-11-enoyl  (cytosol)
   Genes: RIEPE_RS00740

13. glycerol-3-phosphate acyltransferase (C12:0) (rxn08546_c0), EC 2.3.1.15
   Glycerol-3-phosphate + Dodecanoyl-ACP → ACP + 1-dodecanoyl-sn-glycerol 3-phosphate  (cytosol)
   Genes: RIEPE_RS02245

14. 1-tetradecanoyl-sn-glycerol 3-phosphate O-acyltransferase (n-C12:0) (rxn08083_c0), EC 2.3.1.51
   H+ + Dodecanoyl-ACP + 1-dodecanoyl-sn-glycerol 3-phosphate → ACP + 1,2-didodecanoyl-sn-glycerol 3-phosphate  (cytosol)
   Genes: RIEPE_RS01610

15. CDP-diacylglycerol synthetase (n-C12:0) (rxn08306_c0), EC 2.7.7.41
   CTP + 1,2-didodecanoyl-sn-glycerol 3-phosphate ⇌ PPi + H+ + CDP-1,2-didodecanoylglycerol  (cytosol)
   Genes: RIEPE_RS01510

16. Phosphatidylserine syntase (n-C12:0) (rxn09205_c0), EC 2.7.8.8
   L-Serine + CDP-1,2-didodecanoylglycerol → CMP + 2 H+ + phosphatidylserine didodecanoyl  (cytosol)
   Genes: RIEPE_RS01720

17. Phosphatidylserine decarboxylase (n-C12:0) (rxn09197_c0), EC 4.1.1.65
   2 H+ + phosphatidylserine didodecanoyl ⇌ CO2 + phosphatidylethanolamine didodecanoyl  (cytosol)
   Genes: RIEPE_RS01055

18. Phosphatidylglycerol synthase (n-C12:0) (rxn09108_c0), EC 2.7.8.5
   Glycerol-3-phosphate + CDP-1,2-didodecanoylglycerol ⇌ CMP + Phosphatidylglycerophosphate didodecanoyl  (cytosol)
   Genes: RIEPE_RS02260

19. phosphatidylglycerol phosphate phosphatase (n-C14:0) (rxn09101_c0), EC 3.1.3.27
   H2O + Phosphatidylglycerophosphate didodecanoyl → Phosphate + H+ + Phosphatidylglycerol didodecanoyl  (cytosol)
   Genes: RIEPE_RS00740

20. glycerol-3-phosphate acyltransferase (C14:0) (rxn08547_c0), EC 2.3.1.15
   Glycerol-3-phosphate + Myristoyl-ACP → ACP + 1-tetradecanoyl-sn-glycerol 3-phosphate  (cytosol)
   Genes: RIEPE_RS02245

21. 1-tetradecanoyl-sn-glycerol 3-phosphate O-acyltransferase (n-C14:0) (rxn08084_c0), EC 2.3.1.51
   H+ + Myristoyl-ACP + 1-tetradecanoyl-sn-glycerol 3-phosphate → ACP + 1,2-ditetradecanoyl-sn-glycerol 3-phosphate  (cytosol)
   Genes: RIEPE_RS01610

22. CDP-diacylglycerol synthetase (n-C14:0) (rxn08307_c0), EC 2.7.7.41
   CTP + 1,2-ditetradecanoyl-sn-glycerol 3-phosphate ⇌ PPi + H+ + CDP-1,2-ditetradecanoylglycerol  (cytosol)
   Genes: RIEPE_RS01510

23. Phosphatidylserine syntase (n-C14:0) (rxn09206_c0), EC 2.7.8.8
   L-Serine + CDP-1,2-ditetradecanoylglycerol → CMP + 2 H+ + phosphatidylserine ditetradecanoyl  (cytosol)
   Genes: RIEPE_RS01720

24. Phosphatidylserine decarboxylase (n-C14:0) (rxn09198_c0), EC 4.1.1.65
   2 H+ + phosphatidylserine ditetradecanoyl ⇌ CO2 + phosphatidylethanolamine ditetradecanoyl  (cytosol)
   Genes: RIEPE_RS01055

25. Phosphatidylglycerol synthase (n-C14:0) (rxn09109_c0), EC 2.7.8.5
   Glycerol-3-phosphate + CDP-1,2-ditetradecanoylglycerol ⇌ CMP + Phosphatidylglycerophosphate ditetradecanoyl  (cytosol)
   Genes: RIEPE_RS02260

26. phosphatidylglycerol phosphate phosphatase (n-C14:0) (rxn09102_c0), EC 3.1.3.27
   H2O + Phosphatidylglycerophosphate ditetradecanoyl → Phosphate + H+ + Phosphatidylglycerol ditetradecanoyl  (cytosol)
   Genes: RIEPE_RS00740

27. glycerol-3-phosphate acyltransferase (C18:1) (rxn08552_c0), EC 2.3.1.15
   2 H+ + Glycerol-3-phosphate + Octadecenoyl-ACP → ACP + 1-octadec-11-enoyl-sn-glycerol 3-phosphate  (cytosol)
   Genes: RIEPE_RS02245

28. 1-octadec-7-enoyl-sn-glycerol 3-phosphate O-acyltransferase (n-C18:1) (rxn08089_c0), EC 2.3.1.51
   H+ + Octadecenoyl-ACP + 1-octadec-11-enoyl-sn-glycerol 3-phosphate → ACP + 1,2-dioctadec-11-enoyl-sn-glycerol 3-phosphate  (cytosol)
   Genes: RIEPE_RS01610

29. CDP-diacylglycerol synthetase (n-C18:1) (rxn08312_c0), EC 2.7.7.41
   CTP + 1,2-dioctadec-11-enoyl-sn-glycerol 3-phosphate ⇌ PPi + H+ + CDP-1,2-dioctadec-11-enoylglycerol  (cytosol)
   Genes: RIEPE_RS01510

30. Phosphatidylserine syntase (n-C18:1) (rxn09211_c0), EC 2.7.8.8
   L-Serine + CDP-1,2-dioctadec-11-enoylglycerol → CMP + 2 H+ + phosphatidylserine dioctadec-11-enoyl  (cytosol)
   Genes: RIEPE_RS01720

31. Phosphatidylserine decarboxylase (n-C18:1) (rxn09203_c0), EC 4.1.1.65
   2 H+ + phosphatidylserine dioctadec-11-enoyl ⇌ CO2 + phosphatidylethanolamine dioctadec-11-enoyl  (cytosol)
   Genes: RIEPE_RS01055

32. Phosphatidylglycerol synthase (n-C14:1) (rxn09110_c0), EC 2.7.8.5
   Glycerol-3-phosphate + CDP-1,2-ditetradec-7-enoylglycerol ⇌ CMP + Phosphatidylglycerophosphate ditetradec-7-enoyl  (cytosol)
   Genes: RIEPE_RS02260

33. phosphatidylglycerol phosphate phosphatase (n-C14:1) (rxn09103_c0), EC 3.1.3.27
   H2O + Phosphatidylglycerophosphate ditetradec-7-enoyl → Phosphate + H+ + Phosphatidylglycerol ditetradec-7-enoyl  (cytosol)
   Genes: RIEPE_RS00740

34. glycerol-3-phosphate acyltransferase (C14:1) (rxn08548_c0), EC 2.3.1.15
   2 H+ + Glycerol-3-phosphate + Tetradecenoyl-ACP → ACP + 1-tetradec-7-enoyl-sn-glycerol 3-phosphate  (cytosol)
   Genes: RIEPE_RS02245

35. 1-tetradec-7-enoyl-sn-glycerol 3-phosphate O-acyltransferase (n-C14:1) (rxn08085_c0), EC 2.3.1.51
   H+ + Tetradecenoyl-ACP + 1-tetradec-7-enoyl-sn-glycerol 3-phosphate → ACP + 1,2-ditetradec-7-enoyl-sn-glycerol 3-phosphate  (cytosol)
   Genes: RIEPE_RS01610

36. CDP-diacylglycerol synthetase (n-C14:1) (rxn08308_c0), EC 2.7.7.41
   CTP + 1,2-ditetradec-7-enoyl-sn-glycerol 3-phosphate ⇌ PPi + H+ + CDP-1,2-ditetradec-7-enoylglycerol  (cytosol)
   Genes: RIEPE_RS01510

37. Phosphatidylserine syntase (n-C14:1) (rxn09207_c0), EC 2.7.8.8
   L-Serine + CDP-1,2-ditetradec-7-enoylglycerol → CMP + 2 H+ + phosphatidylserine ditetradec-7-enoyl  (cytosol)
   Genes: RIEPE_RS01720

38. Phosphatidylserine decarboxylase (n-C14:1) (rxn09199_c0), EC 4.1.1.65
   2 H+ + phosphatidylserine ditetradec-7-enoyl ⇌ CO2 + phosphatidylethanolamine ditetradec-7-enoyl  (cytosol)
   Genes: RIEPE_RS01055

39. glycerol-3-phosphate acyltransferase (C16:1) (rxn08550_c0), EC 2.3.1.15
   2 H+ + Glycerol-3-phosphate + Hexadecenoyl-ACP → ACP + 1-hexadec-9-enoyl-sn-glycerol 3-phosphate  (cytosol)
   Genes: RIEPE_RS02245

40. 1-hexadec-7-enoyl-sn-glycerol 3-phosphate O-acyltransferase (n-C16:1) (rxn08087_c0), EC 2.3.1.51
   H+ + Hexadecenoyl-ACP + 1-hexadec-9-enoyl-sn-glycerol 3-phosphate → ACP + 1,2-dihexadec-9-enoyl-sn-glycerol 3-phosphate  (cytosol)
   Genes: RIEPE_RS01610

41. CDP-diacylglycerol synthetase (n-C16:1) (rxn08310_c0), EC 2.7.7.41
   CTP + 1,2-dihexadec-9-enoyl-sn-glycerol 3-phosphate ⇌ PPi + H+ + CDP-1,2-dihexadec-9-enoylglycerol  (cytosol)
   Genes: RIEPE_RS01510

42. Phosphatidylserine syntase (n-C16:1) (rxn09209_c0), EC 2.7.8.8
   L-Serine + CDP-1,2-dihexadec-9-enoylglycerol → CMP + 2 H+ + phosphatidylserine dihexadec-9-enoyl  (cytosol)
   Genes: RIEPE_RS01720

43. Phosphatidylserine decarboxylase (n-C16:1) (rxn09201_c0), EC 4.1.1.65
   2 H+ + phosphatidylserine dihexadec-9-enoyl ⇌ CO2 + phosphatidylethanolamine dihexadec-9enoyl  (cytosol)
   Genes: RIEPE_RS01055

44. Phosphatidylglycerol synthase (n-C16:1) (rxn09112_c0), EC 2.7.8.5
   Glycerol-3-phosphate + CDP-1,2-dihexadec-9-enoylglycerol ⇌ CMP + Phosphatidylglycerophosphate dihexadec-9-enoyl  (cytosol)
   Genes: RIEPE_RS02260

45. phosphatidylglycerol phosphate phosphatase (n-C16:1) (rxn09105_c0), EC 3.1.3.27
   H2O + Phosphatidylglycerophosphate dihexadec-9-enoyl → Phosphate + H+ + Phosphatidylglycerol dihexadec-9-enoyl  (cytosol)
   Genes: RIEPE_RS00740

46. glycerol-3-phosphate acyltransferase (C16:0) (rxn08549_c0), EC 2.3.1.15
   2 H+ + Glycerol-3-phosphate + Palmitoyl-ACP → ACP + 1-hexadecanoyl-sn-glycerol 3-phosphate  (cytosol)
   Genes: RIEPE_RS02245

47. 1-hexadecanoyl-sn-glycerol 3-phosphate O-acyltransferase (n-C16:0) (rxn08086_c0), EC 2.3.1.51
   H+ + Palmitoyl-ACP + 1-hexadecanoyl-sn-glycerol 3-phosphate → ACP + 1,2-dihexadecanoyl-sn-glycerol 3-phosphate  (cytosol)
   Genes: RIEPE_RS01610

48. CDP-diacylglycerol synthetase (n-C16:0) (rxn08309_c0), EC 2.7.7.41
   CTP + 1,2-dihexadecanoyl-sn-glycerol 3-phosphate ⇌ PPi + H+ + CDP-1,2-dihexadecanoylglycerol  (cytosol)
   Genes: RIEPE_RS01510

49. Phosphatidylserine syntase (n-C16:0) (rxn09208_c0), EC 2.7.8.8
   L-Serine + CDP-1,2-dihexadecanoylglycerol → CMP + 2 H+ + phosphatidylserine dihexadecanoyl  (cytosol)
   Genes: RIEPE_RS01720

50. Phosphatidylserine decarboxylase (n-C16:0) (rxn09200_c0), EC 4.1.1.65
   2 H+ + phosphatidylserine dihexadecanoyl ⇌ CO2 + phosphatidylethanolamine dihexadecanoyl  (cytosol)
   Genes: RIEPE_RS01055